Organism: Mus musculus

Inferred computationally, by protein orthology, from the curated human pathway; names of forms and residue numbers follow that pathway's proteins.

Steps:

Reaction 1: FIGNL1 binds DMC1, RAD51
Inputs: FIRRM:FIGNL1 + DMC1, RAD51
Outputs: FIRRM:FIGNL1:DMC1, RAD51
Location: nucleoplasm
Where:
  FIRRM:FIGNL1 = complex of FIRRM, FIGNL1
  DMC1, RAD51 = any of Dmc1, Rad51
  FIRRM:FIGNL1:DMC1, RAD51 = complex of FIRRM:FIGNL1, DMC1, RAD51
Evidence (PubMed): 29608566

Genes (4): Dmc1, Fignl1, Firrm, Rad51

These steps make up the pathway: Meiotic recombination
Reactome R-MMU-912446

Parent pathway: Meiosis

Evidence (PubMed): 29608566, 16543383, 20364103, 20051984